Organism: Oryza brachyantha
Source: MapMan bin assignment (PLAZA 5.0)

Genes assigned to this bin (2):
- LOC102722992 (peptide deformylase 1B, chloroplastic)
- OB01G29090

MapMan bin: Protein biosynthesis > organelle machinery > peptide deformylation > formylmethionine deformylase (PDF)
Identifier: 17.7.6.1
Parent bin: Protein biosynthesis > organelle machinery > peptide deformylation
